Pathway: DNA replication - Qipengyuania xiapuensis
KEGG pathway qxi03030
Organism: Qipengyuania xiapuensis (Prokaryotes > Bacteria > Alphaproteobacteria > Qipengyuania)
The steps and any description are KEGG's general ones. This genome's genes are matched to them by orthology.
Only part of this genome's gene assignments is listed here.
Class: Genetic Information Processing > Replication and repair

Genes:
  ligA (K3162_00620): DNA ligase (NAD+) [K01972; EC 6.5.1.2]
  dnaG (K3162_02030): DNA primase [K02316; EC 2.7.7.101]
  polA (K3162_09580): DNA polymerase I [K02335; EC 2.7.7.7]
  dnaE (K3162_00820): DNA polymerase III subunit alpha [K02337; EC 2.7.7.7]
  dnaN (K3162_00505): DNA polymerase III subunit beta [K02338; EC 2.7.7.7]
  K3162_12145: DNA polymerase III subunit chi [K02339; EC 2.7.7.7]
  dnaQ (K3162_08380): DNA polymerase III subunit epsilon [K02342; EC 2.7.7.7]
  ssb (K3162_11215): single-strand DNA-binding protein [K03111]
  rnhA (K3162_11420): ribonuclease HI [K03469; EC 3.1.26.4]
